# Biosynthesis of unsaturated fatty acids - Brucella canis ATCC 23365
KEGG pathway bcs01040
Organism: Brucella canis ATCC 23365 (Prokaryotes > Bacteria > Alphaproteobacteria > Brucella)
Derived from the reference map by orthology, which does not show that the pathway is active here.
Class: Metabolism > Lipid metabolism

## Reactions
  Palmitoyl-CoA => Hexadecanoic acid. Palmitoyl-CoA + H2O <=> CoA + Hexadecanoic acid (R01274, EC 3.1.2.2, 3.1.2.20, 3.1.2.-). Catalysed by acyl-CoA thioesterase I: BCAN_A0086; acyl-CoA thioesterase II: tesB (BCAN_A1941); acyl-CoA thioesterase: BCAN_A1547.
